Protein lipoylation via endogenous pathway in Kocuria marina subsp. indica

Class: Protein modification. Proteins placed by automatic annotation (unreviewed entries).

Sub-pathway: protein N(6)-(lipoyl)lysine from octanoyl-[acyl-carrier-protein]
Step 1 of 2: lipoyl(octanoyl) transferase (EC 2.3.1.181). Genes: lipB (SAMN06296028_101123, A0A1X7C2L6)
  octanoyl-[ACP] + L-lysyl-[protein] = N(6)-octanoyl-L-lysyl-[protein] + holo-[ACP] + H(+) [RHEA:17665]
Step 2 of 2: lipoyl synthase (EC 2.8.1.8). Genes: lipA (SAMN06296028_101122, A0A1X7C2Y8)
  [[Fe-S] cluster scaffold protein carrying a second [4Fe-4S](2+) cluster] + N(6)-octanoyl-L-lysyl-[protein] + 2 oxidized [2Fe-2S]-[ferredoxin] + 2 S-adenosyl-L-methionine + 4 H(+) = [[Fe-S] cluster scaffold protein] + N(6)-[(R)-dihydrolipoyl]-L-lysyl-[protein] + 4 Fe(3+) + 2 hydrogen sulfide + 2 5'-deoxyadenosine + 2 L-methionine + 2 reduced [2Fe-2S]-[ferredoxin] [RHEA:16585]
